Protoheme biosynthesis in Thermomonospora curvata DSM 43183

Class: Porphyrin-containing compound metabolism. Proteins placed by automatic annotation (unreviewed entries).

Member: coproporphyrinogen III oxidase (coproporphyrin-forming) (EC 1.3.3.15). Genes: Tcur_1765 (D1AC73)
  coproporphyrinogen III + 3 O2 = coproporphyrin III + 3 H2O2 [RHEA:43436]
Member: coproporphyrin ferrochelatase (EC 4.99.1.9). Genes: cpfC (Tcur_1691, D1AC00)
  Fe-coproporphyrin III + 2 H(+) = coproporphyrin III + Fe(2+) [RHEA:49572]
